EMBL GEMs Aestuariibacter aggregatus CGMCC 1 8995: Purine and Pyrimidine Biosynthesis
Organism: Aestuariibacter aggregatus CGMCC 1 8995
23 reactions and 21 genes.
The model file names no subsystems; reactions are grouped by the subsystem or pathway that their identifiers have in BiGG, VMH, KEGG or MetaCyc, so a group may be only a fragment of its pathway.

1. Adenylosuccinate synthase, EC 6.3.4.4
   L-Aspartate + GTP + IMP -> N6-(1,2-Dicarboxyethyl)-AMP + GDP + 2 H+ + Phosphate  (cytosol)
   Genes: WP_073324377.1

2. Adenylsuccinate lyase, EC 4.3.2.2
   N6-(1,2-Dicarboxyethyl)-AMP <-> AMP + Fumarate  (cytosol)
   Genes: WP_073322772.1

3. Adenylosuccinate lyase, EC 4.3.2.2
   (S)-2-[5-Amino-1-(5-phospho-D-ribosyl)imidazole-4-carboxamido]succinate <-> 5-Amino-1-(5-Phospho-D-ribosyl)imidazole-4-carboxamide + Fumarate  (cytosol)
   Genes: WP_073322772.1

4. Phosphoribosylaminoimidazolecarboxamide formyltransferase, EC 2.1.2.3
   10-Formyltetrahydrofolate + 5-Amino-1-(5-Phospho-D-ribosyl)imidazole-4-carboxamide <-> 5-Formamido-1-(5-phospho-D-ribosyl)imidazole-4-carboxamide + 5,6,7,8-Tetrahydrofolate  (cytosol)
   Genes: WP_073317900.1

5. IMP cyclohydrolase, EC 3.5.4.10
   H2O + IMP <-> 5-Formamido-1-(5-phospho-D-ribosyl)imidazole-4-carboxamide  (cytosol)
   Genes: WP_073317900.1

6. Phosphoribosylglycinamide formyltransferase, EC 2.1.2.2
   10-Formyltetrahydrofolate + N1-(5-Phospho-D-ribosyl)glycinamide <-> N2-Formyl-N1-(5-phospho-D-ribosyl)glycinamide + H+ + 5,6,7,8-Tetrahydrofolate  (cytosol)
   Genes: WP_073324631.1

7. Phosphoribosylformylglycinamidine synthase, EC 6.3.5.3
   ATP + N2-Formyl-N1-(5-phospho-D-ribosyl)glycinamide + L-Glutamine + H2O -> ADP + 2-(Formamido)-N1-(5-phospho-D-ribosyl)acetamidine + L-Glutamate + H+ + Phosphate  (cytosol)
   Genes: WP_073319259.1

8. Phosphoribosylaminoimidazole synthase, EC 6.3.3.1
   ATP + 2-(Formamido)-N1-(5-phospho-D-ribosyl)acetamidine -> ADP + 5-amino-1-(5-phospho-D-ribosyl)imidazole + 2 H+ + Phosphate  (cytosol)
   Genes: WP_073324630.1

9. Phosphoribosylaminoimidazole carboxylase, EC 6.3.4.18
   5-amino-1-(5-phospho-D-ribosyl)imidazole + ATP + Bicarbonate -> 5-phosphoribosyl-5-carboxyaminoimidazole + ADP + H+ + Phosphate  (cytosol)
   Genes: WP_073324371.1

10. Phosphoribosylaminoimidazole carboxylase (mutase rxn), EC 5.4.99.18
   5-amino-1-(5-phospho-D-ribosyl)imidazole-4-carboxylate <-> 5-phosphoribosyl-5-carboxyaminoimidazole  (cytosol)
   Genes: WP_073324370.1

11. Aspartate carbamoyltransferase, EC 2.1.3.2
   L-Aspartate + Carbamoyl phosphate -> N-Carbamoyl-L-aspartate + H+ + Phosphate  (cytosol)
   Genes: WP_073324290.1

12. Dihydroorotase, EC 3.5.2.3
   (S)-Dihydroorotate + H2O <-> N-Carbamoyl-L-aspartate + H+  (cytosol)
   Genes: WP_073316596.1

13. CTP synthase (glutamine), EC 6.3.4.2
   ATP + L-Glutamine + H2O + UTP -> ADP + CTP + L-Glutamate + 2 H+ + Phosphate  (cytosol)
   Genes: WP_073323186.1

14. Dihydoorotic acid dehydrogenase (quinone8)
   (S)-Dihydroorotate + Ubiquinone-8 -> Orotate + Ubiquinol-8  (cytosol)
   Genes: WP_073324532.1

15. Orotate phosphoribosyltransferase, EC 2.4.2.10
   Orotidine 5'-phosphate + Diphosphate <-> Orotate + 5-Phospho-alpha-D-ribose 1-diphosphate  (cytosol)
   Genes: WP_073318280.1

16. Glutamine phosphoribosyldiphosphate amidotransferase, EC 2.4.2.14
   L-Glutamine + H2O + 5-Phospho-alpha-D-ribose 1-diphosphate -> L-Glutamate + Diphosphate + 5-Phospho-beta-D-ribosylamine  (cytosol)
   Genes: WP_073322175.1

17. Phosphoribosylglycinamide synthase, EC 6.3.4.13
   ATP + Glycine + 5-Phospho-beta-D-ribosylamine <-> ADP + N1-(5-Phospho-D-ribosyl)glycinamide + H+ + Phosphate  (cytosol)
   Genes: WP_073317906.1

18. Dihydroorotic acid (menaquinone-8)
   (S)-Dihydroorotate + Menaquinone 8 -> Menaquinol 8 + Orotate  (cytosol)
   Genes: WP_073324532.1

19. Dihydoorotic acid dehydrogenase  irreversible, EC 1.3.99.11
   (S)-Dihydroorotate + O2 -> Hydrogen peroxide + Orotate  (cytosol)
   Genes: WP_073324532.1

20. IMP dehydrogenase, EC 1.1.1.205
   H2O + IMP + NAD+ -> H+ + NADH + Xanthosine 5'-phosphate  (cytosol)
   Genes: WP_073322675.1 or WP_073323070.1 or WP_073325133.1

21. GMP synthase, EC 6.3.5.2
   ATP + L-Glutamine + H2O + Xanthosine 5'-phosphate -> AMP + L-Glutamate + GMP + 2 H+ + Diphosphate  (cytosol)
   Genes: WP_073323068.1

22. Orotidine-5'-phosphate decarboxylase, EC 4.1.1.23
   H+ + Orotidine 5'-phosphate -> CO2 + UMP  (cytosol)
   Genes: WP_073324604.1

23. Phosphoribosylaminoimidazolesuccinocarboxamide synthase, EC 6.3.2.6
   5-amino-1-(5-phospho-D-ribosyl)imidazole-4-carboxylate + L-Aspartate + ATP -> (S)-2-[5-Amino-1-(5-phospho-D-ribosyl)imidazole-4-carboxamido]succinate + ADP + H+ + Phosphate  (cytosol)
   Genes: WP_073324616.1